Thiamine diphosphate biosynthesis in Nitrosovibrio tenuis

Class: Cofactor biosynthesis. Proteins placed by automatic annotation (unreviewed entries).

Sub-pathway: thiamine phosphate from 4-amino-2-methyl-5-diphosphomethylpyrimidine and 4-methyl-5-(2-phosphoethyl)-thiazole
Step 1 of 1: thiamine phosphate synthase (EC 2.5.1.3). Genes: thiE (SAMN05216387_11516, A0A1H7R594)
  2-(2-carboxy-4-methylthiazol-5-yl)ethyl phosphate + 4-amino-2-methyl-5-(diphosphooxymethyl)pyrimidine + 2 H(+) = thiamine phosphate + CO2 + diphosphate [RHEA:47848]
  2-[(2R,5Z)-2-carboxy-4-methylthiazol-5(2H)-ylidene]ethyl phosphate + 4-amino-2-methyl-5-(diphosphooxymethyl)pyrimidine + 2 H(+) = thiamine phosphate + CO2 + diphosphate [RHEA:47844]
  4-methyl-5-(2-phosphooxyethyl)-thiazole + 4-amino-2-methyl-5-(diphosphooxymethyl)pyrimidine + H(+) = thiamine phosphate + diphosphate [RHEA:22328]

Sub-pathway: thiamine diphosphate from thiamine phosphate
Step 1 of 1: thiamine-phosphate kinase (EC 2.7.4.16). Genes: thiL (SAMN05216387_11621, A0A1H7RBG4)
  thiamine phosphate + ATP = thiamine diphosphate + ADP [RHEA:15913]

Not placed at a step:
Member: phosphomethylpyrimidine synthase (EC 4.1.99.17). Genes: thiC (SAMN05216387_11339, A0A1H7QT00)
  5-amino-1-(5-phospho-beta-D-ribosyl)imidazole + S-adenosyl-L-methionine = 4-amino-2-methyl-5-(phosphooxymethyl)pyrimidine + CO + 5'-deoxyadenosine + formate + L-methionine + 3 H(+) [RHEA:24840]
Member: thiazole synthase (EC 2.8.1.10). Genes: thiG (SAMN05216387_10843, A0A1H7P5C9)
  [ThiS sulfur-carrier protein]-C-terminal-Gly-aminoethanethioate + 2-iminoacetate + 1-deoxy-D-xylulose 5-phosphate = [ThiS sulfur-carrier protein]-C-terminal Gly-Gly + 2-[(2R,5Z)-2-carboxy-4-methylthiazol-5(2H)-ylidene]ethyl phosphate + 2 H2O + H(+) [RHEA:26297]
Other members. Genes: SAMN05216387_10464 (A0A1H7LHB6), SAMN05216387_11515 (A0A1H7R627)
